Organism: Solanum lycopersicum
Source: MapMan bin assignment (MapMan store resource 539)

Phytosiderophore biosynthesis (1):
- CHLN (nicotianamine synthase-like)

Iron-mobilizing coumarin biosynthesis (6):
LOC101262174, Solyc04g079720, Solyc10g032565, Solyc11g008720, LOC101266300, Solyc10g044447

MapMan bin: Nutrient uptake > transition metal homeostasis > uptake systems > chelation-based strategy
Identifier: 25.4.1.2
Parent bin: Nutrient uptake > transition metal homeostasis > uptake systems
Child terms with annotated genes: Nutrient uptake > transition metal homeostasis > uptake systems > chelation-based strategy > phytosiderophore biosynthesis (1); Nutrient uptake > transition metal homeostasis > uptake systems > chelation-based strategy > iron-mobilizing coumarin biosynthesis (6)
